A KEGG organism pathway
Organism: Natrinema pellirubrum (Prokaryotes > Archaea > Methanobacteriota > Natrinema)
Projected from a reference pathway through KEGG orthologs, so not all of it need apply to this organism.

[Reaction sequence 1]
1. L-Serine => O-Acetyl-L-serine. L-Serine + Acetyl-CoA <=> O-Acetyl-L-serine + CoA (R00586, EC 2.3.1.30). Catalysed by serine O-acetyltransferase: Natpe_3841.
2. O-Acetyl-L-serine + Hydrogen sulfide => L-Cysteine. O-Acetyl-L-serine + Hydrogen sulfide <=> L-Cysteine + Acetate (R00897, EC 2.5.1.47). Catalysed by cysteine synthase: Natpe_2484, Natpe_3364.

[Further reactions]
3'-Phosphoadenylyl sulfate => Sulfite. Thioredoxin + 3'-Phosphoadenylyl sulfate <=> Thioredoxin disulfide + Sulfite + Adenosine 3',5'-bisphosphate (R02021, EC 1.8.4.8). Catalysed by phosphoadenosine phosphosulfate reductase: Natpe_2142, Natpe_3918.
Methanethiol => Hydrogen sulfide. Methanethiol + Oxygen + H2O <=> Hydrogen sulfide + Formaldehyde + Hydrogen peroxide (R01851, EC 1.8.3.4). Catalysed by methanethiol oxidase: Natpe_0175.
Thiosulfate => Sulfite. Thiosulfate + Cyanide ion <=> Sulfite + Thiocyanate (R01931, EC 2.8.1.1). Catalysed by thiosulfate/3-mercaptopyruvate sulfurtransferase: Natpe_3723, Natpe_3724; thiosulfate sulfurtransferase: Natpe_3695.
L-Homoserine => O-Succinyl-L-homoserine. Succinyl-CoA + L-Homoserine <=> CoA + O-Succinyl-L-homoserine (R01777, EC 2.3.1.46). Catalysed by homoserine O-acetyltransferase/O-succinyltransferase: Natpe_0095.

[Compounds on the reference map, across all species]
Acetate; Succinate; 3'-Phosphoadenylyl sulfate; Adenosine 3',5'-bisphosphate; Sulfate; L-Serine; L-Methionine; Acetaldehyde; Sulfur; Sulfite; L-Cysteine; L-Homocysteine; Propanoate; Adenylyl sulfate; Taurine; L-Homoserine; Hydrogen sulfide; Thiosulfate; Methanethiol; Acrylic acid; Dimethyl sulfide; Propenoyl-CoA; O-Acetyl-L-serine; 3-Hydroxypropanoate; O-Succinyl-L-homoserine; 4-Methylthio-2-oxobutanoic acid; Trithionate; Tetrathionate; S-Methyl-L-methionine; 2-(Methylthio)ethanesulfonate; S,S-Dimethyl-beta-propiothetin; 3-(Methylthio)propanoate; Dimethyl sulfone; Dimethyl sulfoxide; Methanesulfonic acid; Alkanesulfonate; S-Sulfanylglutathione; Polysulfide; 3-(Methylthio)propanoyl-CoA; 3-(Methylthio)acryloyl-CoA; (2R)-2-Hydroxy-4-(methylsulfanyl)butanoate; (2R)-4-(Dimethylsulfaniumyl)-2-hydroxybutanoate; Protein-trisulfide; 3-Aminopropyl(dimethyl)sulfanium; 3-Dimethylsulfoniopropionaldehyde

Name of this pathway: Sulfur metabolism - Natrinema pellirubrum
KEGG pathway npe00920
Class: Metabolism > Energy metabolism

Sulfur is an essential element for life and the metabolism of organic sulfur compounds plays an important role in the global sulfur cycle. Sulfur occurs in various oxidation states ranging from +6 in sulfate to -2 in sulfide (H2S). Sulfate reduction can occur in both an energy consuming assimilatory pathway and an energy producing dissimilatory pathway. The assimilatory pathway, which is found in a wide range of organisms, produces reduced sulfur compounds for the biosynthesis of S-containing amino acids and does not lead to direct excretion of sulfide. In the dissimilatory pathway, which is restricted to obligatory anaerobic bacterial and archaeal lineages, sulfate (or sulfur) is the terminal electron acceptor of the respiratory chain producing large quantities of inorganic sulfide. Both pathways start from the activation of sulfate by reaction with ATP to form adenylyl sulfate (APS). In the assimilatory pathway APS is converted to 3'-phosphoadenylyl sulfate (PAPS) and then reduced to sulfite, and sulfite is further reduced to sulfide by the assimilatory sulfite reductase. In the dissimilatory pathway APS is directly reduced to sulfite, and sulfite is further reduced to sulfide by the dissimilatory sulfite reductase. The capacity for oxidation of sulfur is quite widespread among bacteria and archaea, comprising phototrophs and chemolithoautotrophs. The SOX (sulfur-oxidation) system is a well-known sulfur oxidation pathway and is found in both photosynthetic and non-photosynthetic sulfur-oxidizing bacteria. Green sulfur bacteria and purple sulfur bacteria carry out anoxygenic photosynthesis with reduced sulfur compounds such as sulfide and elemental sulfur, as well as thiosulfate (in some species with the SOX system), as the electron donor for photoautotrophic growth. In some chemolithoautotrophic sulfur oxidizers (such as Thiobacillus denitrificans), it has been suggested that dissimilatory sulfur reduction enzymes operate in the reverse direction, forming a sulfur oxidation pathway from sulfite to APS and then to sulfate.

[Modules complete in this genome]
Cysteine biosynthesis, serine => cysteine (M00021)

[Related pathways]
Glycine, serine and threonine metabolism; Cysteine and methionine metabolism; Propanoate metabolism; Methane metabolism; Other carbon fixation pathways
